Tetrahydrofolate interconversion in Rhizobium freirei PRF 81

Class: One-carbon metabolism. Proteins placed by automatic annotation (unreviewed entries).

Member: methylenetetrahydrofolate reductase (NADH) (EC 1.5.1.54); methylenetetrahydrofolate reductase [NAD(P)H] (EC 1.5.1.20). Genes: metF (RHSP_47220, N6UC90), RHSP_82402 (N6V9F3)
  (6S)-5-methyl-5,6,7,8-tetrahydrofolate + NAD(+) = (6R)-5,10-methylene-5,6,7,8-tetrahydrofolate + NADH + H(+) [RHEA:19821]
Member: formate--tetrahydrofolate ligase (EC 6.3.4.3). Genes: fhs (RHSP_83468, N6V280)
  (6S)-5,6,7,8-tetrahydrofolate + formate + ATP = (6R)-10-formyltetrahydrofolate + ADP + phosphate [RHEA:20221]
